MapMan bin: Solute transport > channels > MIP family > small basic intrinsic protein (SIP)
Species: Brachypodium distachyon
Database: MapMan bin assignment (PLAZA 5.0)
Identifier: 24.3.1.4
Parent bin: Solute transport > channels > MIP family

Genes assigned to this bin (2):
- LOC112268522 (aquaporin SIP2-1)
- LOC100822683 (aquaporin SIP1-1)
